A KEGG organism pathway
Organism: Procambarus clarkii (red swamp crayfish) (Eukaryotes > Animals > other Arthropods > Crustaceans)
The steps and any description are KEGG's general ones. This genome's genes are matched to them by orthology.

[Interactions and regulation (reference wiring, genes placed by orthology)]
* tefu phosphorylates 123771312 [BRCA1].
* 123771312 [BRCA1] binds 123756237 [BRIP1], 123768922 [BARD1] and 123758850 [RBBP8].
* 123771312 [BRCA1] is linked to 123767977 [BRCA2]/138349781 [BRCA2] (relation type not given).
* 123758850 [RBBP8] binds mre11.
* 123756237 [BRIP1] binds mus101.
* rad50 binds mre11 and 123758850 [RBBP8].
* rad50 is linked to nbs (relation type not given).
* 123767743 [BABAM] binds 123773989 [BRE] and 123760588 [BRCC3].

[Genes]
* PNPase (123773870): polyribonucleotide nucleotidyltransferase [K00962; EC 2.7.7.8]
* Cdk1 (123745776): cyclin-dependent kinase 1-like isoform X1 [K02087; EC 2.7.11.22, 2.7.11.23]
* 123772863: cyclin-dependent kinase 2-like isoform X1 [K02206; EC 2.7.11.22]
* Mcm5 (123765263): DNA replication licensing factor MCM5 [K02209; EC 5.6.2.3]
* Mcm7 (123757564): DNA replication licensing factor mcm7-like [K02210; EC 5.6.2.3]
* dpa (123762746): DNA replication licensing factor MCM4 [K02212; EC 5.6.2.3]
* grp (123763230): serine/threonine-protein kinase grp-like isoform X1 [K02216; EC 2.7.11.1]
* PolD1 (123771054): DNA polymerase delta subunit 1 [K02327; EC 2.7.7.7]
* PolD2 (123746270): DNA polymerase delta subunit 2 [K02328]
* Mcm2 (123756174): DNA replication licensing factor MCM2 [K02540; EC 5.6.2.3]
* Mcm3 (123768761): DNA replication licensing factor MCM3 [K02541; EC 5.6.2.3]
* Mcm6 (123774378): DNA replication licensing factor MCM6 [K02542; EC 5.6.2.3]
* Rad1 (123755793): cell cycle checkpoint protein [K02830; EC 3.1.11.2]
* 123755781: single-strand DNA-binding protein [K03111]
* Top3alpha (123755775): DNA topoisomerase III [K03165; EC 5.6.2.1]
* Top3beta (123760082): DNA topoisomerase III [K03165; EC 5.6.2.1]
* 123757184: DNA polymerase delta subunit 3-like isoform X1 [K03504]
* spn-A (123766417): DNA repair protein RAD51 homolog A [K04482]
* tefu (123774538): serine-protein kinase ATM-like isoform X1 [K04728; EC 2.7.11.1]
* mei-41 (123747156): serine/threonine-protein kinase atr-like isoform X1 [K06640; EC 2.7.11.1]
* 123759711: serine/threonine-protein kinase Chk2-like isoform X1 [K06641; EC 2.7.11.1]
* Rad17 (123768129): cell cycle checkpoint protein [K06662]
* RPA1 (123763646): replication factor A1 [K07466]
* Mlh1 (123757131): DNA mismatch repair protein MLH1 [K08734]
* Msh6 (123764801): DNA mismatch repair protein MSH6 [K08737]
* 123767977: breast cancer type 2 susceptibility protein [K08775]
* 138349781: breast cancer type 2 susceptibility protein-like isoform X1 [K08775]
* mus81 (123764283): crossover junction endonuclease MUS81 [K08991; EC 3.1.22.-]
* 123775188: structure-specific endonuclease subunit SLX4 (BTB/POZ domain-containing protein 12) [K10484]
* ben (123746881): ubiquitin-conjugating enzyme E2 N [K10580; EC 2.3.2.23]
* HERC2 (123763559): E3 ubiquitin-protein ligase HERC2 [K10595; EC 2.3.2.26]
* 123771312: uncharacterized protein LOC123771312 [K10605; EC 2.3.2.27]
* 123773967: E3 ubiquitin-protein ligase RAD18 [K10627; EC 2.3.2.27]
* 123760328: E3 ubiquitin-protein ligase RNF8 [K10667; EC 2.3.2.27]
* 123768922: BRCA1-associated RING domain protein 1 [K10683]
* Uev1A (123771954): ubiquitin-conjugating enzyme E2 variant [K10704]
* mus101 (123770281): topoisomerase (DNA) II binding protein 1 [K10728]
* RecQ4 (123754282): ATP-dependent DNA helicase Q4 [K10730; EC 5.6.2.4]
* RPA2 (123767356): replication factor A2 [K10739]
* 123756290: replication factor A3 [K10740]
* Dna2 (123756705): DNA replication ATP-dependent helicase/nuclease Dna2 [K10742; EC 5.6.2.3, 3.1.-.-]
* tos (123763166): exonuclease 1 [K10746; EC 3.1.-.-]
* 123763966: DNA ligase 1 [K10747; EC 6.5.1.1, 6.5.1.6, 6.5.1.7]
* mre11 (123762066): double-strand break repair protein MRE11 [K10865]
* rad50 (123772398): DNA repair protein RAD50 [K10866; EC 3.6.-.-]
* nbs (123757230): nibrin [K10867]
* 123745543: RAD51-like protein 1 [K10869]
* 123745027: RAD51-like protein 2 [K10870]
* 123758683: RAD51-like protein 3 [K10871]
* 123747358: DNA repair and recombination protein RAD52 [K10873]
* okr (123757474): DNA repair and recombination protein RAD54 and RAD54-like protein [K10875; EC 5.6.2.-]
* 123772061: DNA repair and recombination protein RAD54B [K10877; EC 5.6.2.-]
* 123773666: DNA-repair protein XRCC2 [K10879]
* 123773966: DNA-repair protein XRCC3 [K10880]
* Fancm (123762101): fanconi anemia group M protein [K10896]
* 123746314: werner syndrome ATP-dependent helicase [K10900; EC 5.6.2.4]
* 123763900: bloom syndrome protein [K10901; EC 5.6.2.4]
* 123745622: ATP-dependent DNA helicase Q5 [K10902; EC 5.6.2.4]
* Hus1-like (123769003): HUS1 checkpoint protein [K10903]
* 123763948: ATR interacting protein [K10905]
* 123768325: RecQ-mediated genome instability protein 1 [K10990]
* His2Av (123767078): histone H2A.V [K11251]
* pds5 (123747333): sister chromatid cohesion protein PDS5 [K11267]
* 123747550: histone H1-delta-like [K11275]
* 123748026: histone H1-delta-like [K11275]
* 123751585: histone H1-beta, late embryonic-like [K11275]
* 123751586: histone H1-delta-like [K11275]
* 123751589: histone H1-delta-like [K11275]
* 138355481: histone H1-delta-like [K11275]
* 138355486: histone H1-delta-like [K11275]
* 138355528: histone H1-delta-like [K11275]
* 138362508: histone H1-delta-like [K11275]
* 138362509: histone H1, sperm-like [K11275]
* 138362510: histone H1-delta-like [K11275]
* 123760588: lys-63-specific deubiquitinase BRCC36 [K11864; EC 3.4.19.-]
* 123773989: BRCA1-A complex subunit BRE [K12173]
* slx1 (123760278): structure-specific endonuclease subunit SLX1 [K15078; EC 3.6.1.-]
* Pif1 (123771493): ATP-dependent DNA helicase PIF1 [K15255; EC 5.6.2.3]
* 123760139: holliday junction resolvase GEN1/YEN1 [K15338; EC 3.1.-.-]
* 123756237: fanconi anemia group J protein [K15362; EC 5.6.2.3]
* 123762137: RecQ-mediated genome instability protein 2 [K15365]
* 123758850: DNA endonuclease RBBP8 [K20773; EC 3.1.-.-]
* 123767743: BRISC and BRCA1-A complex member 1 [K20776]
* 123771627: E3 ubiquitin-protein ligase RNF168 [K20779; EC 2.3.2.31]
* 123745398: mediator of DNA damage checkpoint protein 1 [K20780]
* 123769957: tumor suppressor p53-binding protein 1 [K20915]
* 123770296: fidgetin-like protein 1 [K22766; EC 5.6.2.-]
* SMC5 (123765764): structural maintenance of chromosomes protein 5 [K22803]
* 123763703: structural maintenance of chromosomes protein 6 [K22804]
* 123766216: DNA repair-scaffolding protein [K22806]
* MAGE (123758748): non-structural maintenance of chromosomes element 3 [K22823]
* Nse4 (123763276): non-structural maintenance of chromosomes element 4 [K22825]

The pathway described above: Homologous recombination - Procambarus clarkii (red swamp crayfish)
KEGG pathway pcla03440
Class: Genetic Information Processing > Replication and repair
